One carbon pool by folate - Pantoea alfalfae
KEGG pathway palf00670
Organism: Pantoea alfalfae (Prokaryotes > Bacteria > Enterobacteria > Pantoea)
Genes are placed on KEGG's reference pathway by orthology. The organism may not use every step.
Class: Metabolism > Metabolism of cofactors and vitamins

## Betaine biosynthesis, choline => betaine (module M00555, complete in this genome)
(1) Choline => Betaine aldehyde. Choline + Acceptor <=> Betaine aldehyde + Reduced acceptor (R01025, EC 1.1.99.1). Catalysed by choline dehydrogenase: betA (K6R05_08245).
(2) Betaine aldehyde => Betaine. Betaine aldehyde + NAD+ + H2O <=> Betaine + NADH + 2 H+ (R02565, EC 1.2.1.8). Catalysed by betaine-aldehyde dehydrogenase: betB (K6R05_08250). Alternatively: Betaine aldehyde + NADP+ + H2O <=> Betaine + NADPH + 2 H+ (R02566, EC 1.2.1.8). Catalysed by betaine-aldehyde dehydrogenase: betB.

## C1-unit interconversion, prokaryotes (module M00140, partly present)
(1) Tetrahydrofolate <=> 5,10-Methylenetetrahydrofolate. 5,10-Methylenetetrahydrofolate + Glycine + H2O <=> Tetrahydrofolate + L-Serine (R00945, EC 2.1.2.1). Catalysed by glycine hydroxymethyltransferase: K6R05_05045.
(2) 5,10-Methylenetetrahydrofolate <=> 5,10-Methenyltetrahydrofolate. 5,10-Methylenetetrahydrofolate + NADP+ <=> 5,10-Methenyltetrahydrofolate + NADPH (R01220, EC 1.5.1.5). Catalysed by methylenetetrahydrofolate dehydrogenase (NADP+) / methenyltetrahydrofolate cyclohydrolase: folD (K6R05_13975).
(3) 5,10-Methenyltetrahydrofolate <=> 10-Formyltetrahydrofolate. 5,10-Methenyltetrahydrofolate + H2O <=> 10-Formyltetrahydrofolate + H+ (R01655, EC 3.5.4.9). Catalysed by methylenetetrahydrofolate dehydrogenase (NADP+) / methenyltetrahydrofolate cyclohydrolase: folD.
(4) 10-Formyltetrahydrofolate <=> Tetrahydrofolate. Reaction R00943. No gene is listed for this step.

## Further reactions
L-Methionine => S-Adenosyl-L-methionine. Orthophosphate + Diphosphate + S-Adenosyl-L-methionine <=> ATP + L-Methionine + H2O (R00177, EC 2.5.1.6). Catalysed by S-adenosylmethionine synthetase: metK (K6R05_03645).
5-Methyltetrahydrofolate <=> Tetrahydrofolate. 5-Methyltetrahydrofolate + L-Homocysteine <=> Tetrahydrofolate + L-Methionine (R00946, EC 2.1.1.13). Catalysed by 5-methyltetrahydrofolate--homocysteine methyltransferase: metH (K6R05_17490).
Tetrahydrofolate <=> 5,10-Methylenetetrahydrofolate. [Protein]-S8-aminomethyldihydrolipoyllysine + Tetrahydrofolate <=> Dihydrolipoylprotein + 5,10-Methylenetetrahydrofolate + Ammonia (R04125, EC 2.1.2.10). Catalysed by glycine cleavage system T protein (aminomethyltransferase): gcvT (K6R05_03755).
5,10-Methylenetetrahydrofolate <=> Dihydrofolate. dUMP + 5,10-Methylenetetrahydrofolate <=> Dihydrofolate + dTMP (R02101, EC 2.1.1.45). Catalysed by thymidylate synthase: thyA (K6R05_03950).
Dihydrofolate <=> Tetrahydrofolate. Tetrahydrofolate + NAD+ <=> Dihydrofolate + NADH + H+ (R00936, EC 1.5.1.3). Catalysed by dihydrofolate reductase: folA (K6R05_15745).
Dihydrofolate <=> Tetrahydrofolate. Tetrahydrofolate + NADP+ <=> Dihydrofolate + NADPH + H+ (R00939, EC 1.5.1.3). Catalysed by dihydrofolate reductase: folA.
5,10-Methylenetetrahydrofolate => 5-Methyltetrahydrofolate. 5-Methyltetrahydrofolate + NAD+ <=> 5,10-Methylenetetrahydrofolate + NADH + H+ (R07168, EC 1.5.1.54). Catalysed by methylenetetrahydrofolate reductase (NADH): metF (K6R05_00875).
5,10-Methenyltetrahydrofolate => Folinic acid. Folinic acid <=> 5,10-Methenyltetrahydrofolate + H2O (R02300, EC 2.1.2.10). Catalysed by glycine cleavage system T protein (aminomethyltransferase): gcvT.
Folinic acid => 5,10-Methenyltetrahydrofolate. ATP + Folinic acid + H+ <=> ADP + Orthophosphate + 5,10-Methenyltetrahydrofolate (R02301, EC 6.3.3.2). Catalysed by 5-formyltetrahydrofolate cyclo-ligase: K6R05_03720.
5,10-Methenyltetrahydrofolate => Tetrahydrofolate. 5'-Phosphoribosylglycinamide + 5,10-Methenyltetrahydrofolate + H2O <=> 5'-Phosphoribosyl-N-formylglycinamide + Tetrahydrofolate (R04326, EC 2.1.2.2). Catalysed by phosphoribosylglycinamide formyltransferase 1: purN (K6R05_05255).
10-Formyltetrahydrofolate => Tetrahydrofolate. 10-Formyltetrahydrofolate + H2O <=> Formate + Tetrahydrofolate (R00944, EC 3.5.1.10). Catalysed by formyltetrahydrofolate deformylase: purU (K6R05_08615).
10-Formyltetrahydrofolate <=> Tetrahydrofolate. 10-Formyltetrahydrofolate + 5'-Phosphoribosylglycinamide <=> Tetrahydrofolate + 5'-Phosphoribosyl-N-formylglycinamide (R04325, EC 2.1.2.2). Catalysed by phosphoribosylglycinamide formyltransferase 1: purN.
10-Formyltetrahydrofolate <=> Tetrahydrofolate. 10-Formyltetrahydrofolate + 1-(5'-Phosphoribosyl)-5-amino-4-imidazolecarboxamide <=> Tetrahydrofolate + 1-(5'-Phosphoribosyl)-5-formamido-4-imidazolecarboxamide (R04560, EC 2.1.2.3). Catalysed by phosphoribosylaminoimidazolecarboxamide formyltransferase / IMP cyclohydrolase: purH (K6R05_17540).
L-Homocysteine => L-Methionine. S-Methyl-L-methionine + L-Homocysteine <=> 2 L-Methionine (R11063, EC 2.1.1.10). Catalysed by homocysteine S-methyltransferase: mmuM (K6R05_04810).
Folate => Tetrahydrofolate. Tetrahydrofolate + 2 NAD+ <=> Folate + 2 NADH + 2 H+ (R00937, EC 1.5.1.3). Catalysed by dihydrofolate reductase: folA.
Folate => Tetrahydrofolate. Tetrahydrofolate + 2 NADP+ <=> Folate + 2 NADPH + 2 H+ (R00940, EC 1.5.1.3). Catalysed by dihydrofolate reductase: folA.
Folate <=> Dihydrofolate. Dihydrofolate + NAD+ <=> Folate + NADH + H+ (R02235, EC 1.5.1.3). Catalysed by dihydrofolate reductase: folA.
Folate <=> Dihydrofolate. Dihydrofolate + NADP+ <=> Folate + NADPH + H+ (R02236, EC 1.5.1.3). Catalysed by dihydrofolate reductase: folA.

## Other genes on the map
gcvP (K6R05_03765): aminomethyl-transferring glycine dehydrogenase [K00281; EC 1.4.4.2]
lpdA (K6R05_15435): dihydrolipoyl dehydrogenase [K00382; EC 1.8.1.4]
gcvH (K6R05_03760): glycine cleavage system protein GcvH [K02437]

## Modules complete in this genome
Tetrahydrofolate biosynthesis, GTP => THF (M00126)
Betaine biosynthesis, choline => betaine (M00555)
Glycine cleavage system (M00621)
